allantoin degradation to ureidoglycolate I (urea producing) in Enterocloster clostridioformis
Subsystem of YL32 (AGStecher/OMM12-Resource), a genome-scale metabolic model of Enterocloster clostridioformis. It holds 3 reactions and 1 gene.

reaction | equation | compartment | EC | gene rule | PMID
rxn01748_c0: Allantoin amidohydrolase | H2O + Allantoin → Allantoate | cytosol | 3.5.2.5 | QQR00313_1 | -
rxn15333_c0: Allantoin amidohydrolase | H2O + (R)-Allantoin → Allantoate | cytosol | 3.5.2.5 | QQR00313_1 | -
rxn15334_c0: (S)(+)-Allantoin amidohydrolase | H2O + (S)-(+)-allantoin → Allantoate | cytosol | 3.5.2.5 | QQR00313_1 | -